# Bacterial secretion system - Oleiphilus messinensis
KEGG pathway ome03070
Organism: Oleiphilus messinensis (Prokaryotes > Bacteria > other Gammaproteobacteria > Oleiphilus)
Projected from a reference pathway through KEGG orthologs, so not all of it need apply to this organism.
Class: Environmental Information Processing > Membrane transport

[Genes]
- OLMES_0759: outer membrane protein [K12340]
- OLMES_0909: TolC family type I secretion outer membrane protein [K12340]
- OLMES_5457: type III secretion pathway outer membrane protein [K03219]
- OLMES_5453: type III secretory pathway needle complex inner membrane lipoprotein [K03222]
- OLMES_5463: type III secretory pathway apparatus protein [K03226]
- OLMES_5464: type III secretory pathway needle complex export protein [K03227]
- OLMES_5465: type III secretory pathway needle complex export protein [K03228]
- OLMES_5468: type III secretory pathway needle complex export protein [K03229]
- OLMES_5458: type III secretion pathway protein [K03230]
- OLMES_5450: type III secretory pathway ATPase [K03224; EC 7.4.2.8]
- OLMES_5462: type III secretory pathway protein [K03225]
- OLMES_5451: type III secretory pathway apparatus component [K03223]
- OLMES_4290: type II secretory pathway subunit PulD [K02453]
- pulN (OLMES_2838): type II secretory pathway protein N [K02452]
- OLMES_4291: general secretion pathway protein C [K02452]
- pulF (OLMES_2836): type II secretory pathway protein F [K02455]
- pulG (OLMES_2835): type II secretory pathway protein G [K02456]
- pulH (OLMES_2834): type II secretory pathway protein H [K02457]
- pulI (OLMES_2833): type II secretory pathway protein I [K02458]
- pulJ (OLMES_2832): type II secretory pathway protein J [K02459]
- pulK (OLMES_2831): type II secretory pathway protein K [K02460]
- pulL (OLMES_2830): type II secretory pathway protein L [K02461]
- pulM (OLMES_2829): type II secretory pathway protein M [K02462]
- pulE (OLMES_2837): type II secretory pathway protein E [K02454; EC 7.4.2.8]
- OLMES_3654: type II secretion system protein E [K02454; EC 7.4.2.8]
- OLMES_2476: protein-export membrane protein SecD [K03072]
- OLMES_2477: protein-export membrane protein SecF [K03074]
- OLMES_0673: preprotein translocase subunit SecE [K03073]
- OLMES_1496: preprotein translocase subunit SecG [K03075]
- OLMES_0706: preprotein translocase subunit SecY [K03076]
- OLMES_2475: preprotein translocase, YajC subunit [K03210]
- yidC (OLMES_5631): membrane protein insertase [K03217]
- OLMES_4024: preprotein translocase subunit SecA [K03070; EC 7.4.2.8]
- OLMES_4688: preprotein translocase subunit SecA [K03070; EC 7.4.2.8]
- OLMES_0343: signal recognition particle-docking protein FtsY [K03110]
- OLMES_1622: protein-export protein SecB [K03071]
- OLMES_1218: signal recognition particle protein [K03106; EC 3.6.5.4]
- OLMES_0999: twin-arginine translocation protein tatA/E [K03116]
- OLMES_0998: twin-arginine translocation protein TatB [K03117]
- OLMES_0997: Sec-independent protein translocase TatC [K03118]
- vgrG1 (OLMES_4846): type VI secretion system export protein [K11904]
- vgrG2 (OLMES_4854): type VI secretion system export protein [K11904]
- OLMES_0449: hemolysin-coregulated protein [K11903]
- OLMES_0881: hemolysin-coregulated protein [K11903]
- OLMES_0882: hemolysin-coregulated protein [K11903]
- OLMES_1395: hemolysin-coregulated protein [K11903]
- OLMES_2329: hemolysin-coregulated protein [K11903]
- OLMES_2392: hemolysin-coregulated protein [K11903]
- OLMES_4864: type VI secretion system protein [K11906]
- icmF (OLMES_4867): type VI secretion system protein [K11891]
- dotU (OLMES_4866): type VI secretion system protein [K11892]
- clpV1 (OLMES_4828): type VI secretion system chaperone ATPase [K11907]
- OLMES_4863: type VI secretion system-associated protein [K11913]
